A KEGG organism pathway
Organism: Pseudomonadaceae bacterium T75 (Prokaryotes > Bacteria > other Gammaproteobacteria > unclassified Pseudomonadaceae)
Genes are placed on KEGG's reference pathway by orthology. The organism may not use every step.

## Genes
fliE (OS670_06600): flagellar hook-basal body complex protein FliE [K02408]
OS670_11695: flagellar hook-basal body complex protein FliE [K02408]
fliF (OS670_06595): flagellar basal-body MS-ring/collar protein FliF [K02409]
fliF (OS670_11690): flagellar basal-body MS-ring/collar protein FliF [K02409]
fliG (OS670_06590): flagellar motor switch protein FliG [K02410]
fliG (OS670_11685): flagellar motor switch protein FliG [K02410]
fliH (OS670_06585): flagellar assembly protein FliH [K02411]
fliH (OS670_11680): flagellar assembly protein FliH [K02411]
fliI (OS670_06580): flagellar protein export ATPase FliI [K02412; EC 7.4.2.8]
fliI (OS670_11675): flagellar protein export ATPase FliI [K02412; EC 7.4.2.8]
fliJ (OS670_06575): flagellar export protein FliJ [K02413]
OS670_06555: flagellar hook-length control protein FliK [K02414]
OS670_11640: flagellar hook-length control protein FliK [K02414]
OS670_06550: flagellar basal body-associated FliL family protein [K02415]
OS670_11635: flagellar basal body-associated FliL family protein [K02415]
OS670_14045: flagellar basal body-associated FliL family protein [K02415]
fliM (OS670_06545): flagellar motor switch protein FliM [K02416]
OS670_11705: FliM/FliN family flagellar motor switch protein [K02416]
fliN (OS670_06540): flagellar motor switch protein FliN [K02417]
fliN (OS670_11710): flagellar motor switch protein FliN [K02417]
fliO (OS670_06535): flagellar biosynthetic protein FliO [K02418]
fliP (OS670_06530): flagellar type III secretion system pore protein FliP [K02419]
fliP (OS670_11715): flagellar type III secretion system pore protein FliP [K02419]
fliQ (OS670_06525): flagellar biosynthesis protein FliQ [K02420]
OS670_11720: flagellar biosynthetic protein FliQ [K02420]
fliR (OS670_06520): flagellar biosynthetic protein FliR [K02421]
fliR (OS670_11725): flagellar biosynthetic protein FliR [K02421]
flhA (OS670_06505): flagellar biosynthesis protein FlhA [K02400]
OS670_11735: flagellar biosynthesis protein FlhA [K02400]
flhB (OS670_06515): flagellar biosynthesis protein FlhB [K02401]
OS670_11730: flagellar type III secretion system protein FlhB [K02401]
flgA (OS670_06055): flagellar basal body P-ring formation chaperone FlgA [K02386]
flgA (OS670_11600): flagellar basal body P-ring formation chaperone FlgA [K02386]
flgB (OS670_06040): flagellar basal body rod protein FlgB [K02387]
flgB (OS670_11595): flagellar basal body rod protein FlgB [K02387]
flgB (OS670_16940): flagellar basal body rod protein FlgB [K02387]
flgC (OS670_06035): flagellar basal body rod protein FlgC [K02388]
flgC (OS670_11590): flagellar basal body rod protein FlgC [K02388]
flgD (OS670_06030): flagellar hook assembly protein FlgD [K02389]
flgD (OS670_11585): flagellar hook assembly protein FlgD [K02389]
OS670_06025: flagellar hook protein FlgE [K02390]
flgE (OS670_11580): flagellar hook protein FlgE [K02390]
flgF (OS670_06015): flagellar basal-body rod protein FlgF [K02391]
flgF (OS670_11575): flagellar basal-body rod protein FlgF [K02391]
flgG (OS670_06010): flagellar basal-body rod protein FlgG [K02392]
flgG (OS670_11570): flagellar basal-body rod protein FlgG [K02392]
flgH (OS670_06005): flagellar basal body L-ring protein FlgH [K02393]
flgH (OS670_11565): flagellar basal body L-ring protein FlgH [K02393]
OS670_06000: flagellar basal body P-ring protein FlgI [K02394]
OS670_11560: flagellar basal body P-ring protein FlgI [K02394]
flgJ (OS670_05995): flagellar assembly peptidoglycan hydrolase FlgJ [K02395]
flgK (OS670_05990): flagellar hook-associated protein FlgK [K02396]
flgK (OS670_11550): flagellar hook-associated protein FlgK [K02396]
flgL (OS670_05985): flagellar hook-associated protein FlgL [K02397]
flgL (OS670_11545): flagellar hook-associated protein FlgL [K02397]
OS670_07725: OmpA family protein [K21218]
OS670_05260: flagellin [K02406]
lafA (OS670_11605): lateral flagellin LafA [K02406]
fliD (OS670_05250): flagellar filament capping protein FliD [K02407]
fliD (OS670_11655): flagellar filament capping protein FliD [K02407]
fliS (OS670_05245): flagellar export chaperone FliS [K02422]
fliS (OS670_11650): flagellar export chaperone FliS [K02422]
OS670_05240: flagellar protein FliT [K02423]
OS670_06370: flagellar protein FliT [K02423]
OS670_06465: flagellar motor protein [K02556]
motA (OS670_11625): flagellar motor stator protein MotA [K02556]
motA (OS670_14925): flagellar motor stator protein MotA [K02556]
motD (OS670_06460): flagellar motor protein MotD [K02557]
OS670_11620: OmpA family protein [K02557]
motB (OS670_14930): flagellar motor protein MotB [K02557]
flgM (OS670_06060): flagellar biosynthesis anti-sigma factor FlgM [K02398]
flgM (OS670_11665): flagellar biosynthesis anti-sigma factor FlgM [K02398]
OS670_06065: flagellar protein FlgN [K02399]
OS670_11660: flagellar protein FlgN [K02399]
tcyJ (OS670_00305): cystine ABC transporter substrate-binding protein [K02424]
rpoD (OS670_09720): RNA polymerase sigma factor RpoD [K03086]
OS670_06365: sigma-54 dependent transcriptional regulator [K10941]
OS670_08760: RNA polymerase factor sigma-54 [K03092]
OS670_06355: sigma-54 dependent transcriptional regulator [K10943]
OS670_11700: sigma-54 dependent transcriptional regulator [K10943]
fliA (OS670_06490): RNA polymerase sigma factor FliA [K02405]
OS670_11630: FliA/WhiG family RNA polymerase sigma factor [K02405]

The pathway described above: Flagellar assembly - Pseudomonadaceae bacterium T75
KEGG pathway pbau02040
Class: Cellular Processes > Cell motility
